Chromatin organisation > DNA methylation > RNA-directed DNA methylation (RdDM) pathway > de novo DNA methylase (DRM)
Zea mays, MapMan bin assignment (PLAZA 5.0)

Identifier: 12.5.1.11
Parent bin: Chromatin organisation > DNA methylation > RNA-directed DNA methylation (RdDM) pathway

Genes assigned to this bin (1):
- LOC541826 (uncharacterized LOC541826)
